Exchange and demand reactions in unclassified Christensenellaceae-Catabacteriaceae (metagenomic species pangenome msp_1094)
Subsystem of Gut microbiome atlas model msp_1094, a genome-scale metabolic model of unclassified Christensenellaceae-Catabacteriaceae (metagenomic species pangenome msp_1094). It holds 118 reactions.

Boundary reactions, boundary, both ways: Cl-; Cu2+; Mg; Ca2+; H2O; H2; Fe2+; fe3; L-Alanine; L-Arginine; L-Asparagine; L-Aspartate; L-Cysteine; L-Glutamate; L-Glutamine; L-Histidine; L-Isoleucine; L-Leucine; L-Lysine; L-Methionine; L-Phenylalanine; L-Threonine; L-Tryptophan; L-Tyrosine; L-Valine; Glycine; L-Proline; Mn2+; Co2+; Folate; H+; Zn2+; L-Serine.
Boundary reactions, boundary, closed by default: Sulfate; NH3; O2; H2S; BIOT; Cytidine; D-Alanine; Deoxyguanosine; Deoxyinosine; Deoxyuridine; Glycerol; GSH; Guanine; Homocysteine; L-Inositol; Ornithine; PPi; XAN; (R)-3-Hydroxybutanoate; 5'-Deoxyadenosine; Calomide; Cbl; Cys-Gly; Glycolaldehyde; N-Acetyl-D-glucosamine; PM; Putrescine; Sorbitol; Spermidine; Taurine; Thiamin; Adenine; D-Glutamate; Nitrate; Siroheme; Menaquinone 7; 2-Demethylmenaquinone 8; Menaquinone 8; Ubiquinone-8; ABEE; Neu5Ac; Nicotinamide ribonucleotide; 1,2-Diacyl-sn-glycerol dioctadecanoyl; Arabinan; H2O2; NO; Sulfite.
Boundary reactions, boundary, leaves the system: Biomass; D-Lactate; Ethanol; Formate; Propionate; CO2; Acetate; Succinate; Acetaldehyde; Choline; Acetoacetate; Formaldehyde; Fumarate; indol; Isovaleric acid.
Boundary reactions, boundary, enters the system: Phosphate; D-Glucose; Adenosine; AMP; D-Ribose; Heme; HYXN; Inosine; LACT; L-Arabinose; Maltose; Niacin; Pyridoxal; Riboflavin; Sucrose; Thyminose; Uracil; Uridine; PAN; D-Fructose; D-Mannose; beta D-Galactose; Starch.